RNA processing > RNA 3'-end processing > mRNA polyadenylation > Cleavage and Polyadenylation Specificity Factor (CPSF) complex > ubiquitin ligase component PQT3/MPE1
Trochodendron aralioides, MapMan bin assignment (PLAZA 5.0)

Identifier: 16.3.1.2.8
Parent bin: RNA processing > RNA 3'-end processing > mRNA polyadenylation > Cleavage and Polyadenylation Specificity Factor (CPSF) complex

Genes assigned to this bin (5):
TAR376G1023, TAR629G3140, TAR633G0646, TAR636G2655, TAR636G3267
